Organism: Marchantia polymorpha
Source: MapMan bin assignment (MapMan store resource 538)

Genes assigned to this bin (2):
- mapoly0066s0092
- mapoly0033s0143

MapMan bin: RNA biosynthesis > RNA polymerase II-dependent transcription > transcription co-activation > TFIId complex > component SPT3/TAF13
Identifier: 15.3.4.2.8
Parent bin: RNA biosynthesis > RNA polymerase II-dependent transcription > transcription co-activation > TFIId complex
